# Histidine metabolism - Sphingomonas abietis
KEGG pathway sabi00340
Organism: Sphingomonas abietis (Prokaryotes > Bacteria > Alphaproteobacteria > Sphingomonas)
Projected from a reference pathway through KEGG orthologs, so not all of it need apply to this organism.
Class: Metabolism > Amino acid metabolism

Histidine degradation, histidine => N-formiminoglutamate => glutamate (module M00045, complete in this genome):
(1) L-Histidine => Urocanate. L-Histidine <=> Urocanate + Ammonia (R01168, EC 4.3.1.3). Catalysed by histidine ammonia-lyase: hutH (PBT88_02890), PBT88_06410.
(2) Urocanate => 4-Imidazolone-5-propanoate. 4-Imidazolone-5-propanoate <=> Urocanate + H2O (R02914, EC 4.2.1.49). Catalysed by urocanate hydratase: PBT88_02900.
(3) 4-Imidazolone-5-propanoate => N-Formimino-L-glutamate. 4-Imidazolone-5-propanoate + H2O <=> N-Formimino-L-glutamate (R02288, EC 3.5.2.7). Catalysed by imidazolonepropionase: hutI (PBT88_02885).
(4) N-Formimino-L-glutamate => N-Formyl-L-glutamate. N-Formimino-L-glutamate + H2O <=> N-Formyl-L-glutamate + Ammonia (R02286, EC 3.5.3.13). Catalysed by formimidoylglutamate deiminase: PBT88_02880.
(5) N-Formyl-L-glutamate => L-Glutamate. N-Formyl-L-glutamate + H2O <=> Formate + L-Glutamate (R00525, EC 3.5.1.68). Catalysed by N-formylglutamate deformylase: hutG (PBT88_02895).

Histidine biosynthesis, PRPP => histidine (module M00026, partly present):
(1) 5-Phospho-alpha-D-ribose 1-diphosphate <=> 1-(5-Phospho-D-ribosyl)-ATP. 1-(5-Phospho-D-ribosyl)-ATP + Diphosphate <=> ATP + 5-Phospho-alpha-D-ribose 1-diphosphate (R01071, EC 2.4.2.17). Catalysed by ATP phosphoribosyltransferase: hisG (PBT88_20105); ATP phosphoribosyltransferase regulatory subunit: PBT88_02750.
(2) 1-(5-Phospho-D-ribosyl)-ATP => Phosphoribosyl-AMP. Reaction R04035. No gene is listed for this step.
(3) Phosphoribosyl-AMP => 5-(5-Phospho-D-ribosylaminoformimino)-1-(5-phosphoribosyl)-imidazole-4-carboxamide. Phosphoribosyl-AMP + H2O <=> 5-(5-Phospho-D-ribosylaminoformimino)-1-(5-phosphoribosyl)-imidazole-4-carboxamide (R04037, EC 3.5.4.19). Catalysed by phosphoribosyl-AMP cyclohydrolase: hisI (PBT88_13675).
(4) 5-(5-Phospho-D-ribosylaminoformimino)-1-(5-phosphoribosyl)-imidazole-4-carboxamide <=> N-(5'-Phospho-D-1'-ribulosylformimino)-5-amino-1-(5''-phospho-D-ribosyl)-4-imidazolecarboxamide (R04640, EC 5.3.1.16). Catalysed by phosphoribosylformimino-5-aminoimidazole carboxamide ribotide isomerase: hisA (PBT88_12035).
(5) N-(5'-Phospho-D-1'-ribulosylformimino)-5-amino-1-(5''-phospho-D-ribosyl)-4-imidazolecarboxamide => D-erythro-1-(Imidazol-4-yl)glycerol 3-phosphate. N-(5'-Phospho-D-1'-ribulosylformimino)-5-amino-1-(5''-phospho-D-ribosyl)-4-imidazolecarboxamide + L-Glutamine <=> D-erythro-1-(Imidazol-4-yl)glycerol 3-phosphate + 1-(5'-Phosphoribosyl)-5-amino-4-imidazolecarboxamide + L-Glutamate (R04558, EC 4.3.2.10). Catalysed by imidazole glycerol-phosphate synthase subunit HisF: hisF (PBT88_12040); imidazole glycerol-phosphate synthase subunit HisH: hisH (PBT88_12030).
(6) D-erythro-1-(Imidazol-4-yl)glycerol 3-phosphate => 3-(Imidazol-4-yl)-2-oxopropyl phosphate. D-erythro-1-(Imidazol-4-yl)glycerol 3-phosphate <=> 3-(Imidazol-4-yl)-2-oxopropyl phosphate + H2O (R03457, EC 4.2.1.19). Catalysed by imidazoleglycerol-phosphate dehydratase: hisB (PBT88_12025).
(7) 3-(Imidazol-4-yl)-2-oxopropyl phosphate <=> L-Histidinol phosphate. L-Histidinol phosphate + 2-Oxoglutarate <=> 3-(Imidazol-4-yl)-2-oxopropyl phosphate + L-Glutamate (R03243, EC 2.6.1.9). Catalysed by histidinol-phosphate aminotransferase: hisC (PBT88_00440).
(8) L-Histidinol phosphate => L-Histidinol. L-Histidinol phosphate + H2O <=> L-Histidinol + Orthophosphate (R03013, EC 3.1.3.15). Catalysed by histidinol-phosphatase: hisN (PBT88_00400).
(9) L-Histidinol => L-Histidinal. L-Histidinol + NAD+ <=> L-Histidinal + NADH + H+ (R03012, EC 1.1.1.23). Catalysed by histidinol dehydrogenase: hisD (PBT88_20110).
(10) L-Histidinal => L-Histidine. L-Histidinal + H2O + NAD+ <=> L-Histidine + NADH + H+ (R01163, EC 1.1.1.23). Catalysed by histidinol dehydrogenase: hisD.

Further reactions:
* L-Glutamate + L-Cysteine => gamma-L-Glutamyl-L-cysteine. ATP + L-Glutamate + L-Cysteine <=> ADP + Orthophosphate + gamma-L-Glutamyl-L-cysteine (R00894, EC 6.3.2.2). Catalysed by glutamate---cysteine ligase: PBT88_15660.
* L-Histidine => Hercynine. L-Histidine + 3 S-Adenosyl-L-methionine + H+ <=> Hercynine + 3 S-Adenosyl-L-homocysteine (R01169, EC 2.1.1.44). Catalysed by L-histidine Nalpha-methyltransferase: egtD (PBT88_00565).
* Imidazole-4-acetaldehyde => Imidazole-4-acetate. Imidazole-4-acetaldehyde + NAD+ + H2O <=> Imidazole-4-acetate + NADH + H+ (R04065, EC 1.2.1.3). Catalysed by aldehyde dehydrogenase (NAD+): PBT88_11005.
* N-Methylhistamine => Methylimidazole acetaldehyde. N-Methylhistamine + H2O + Oxygen <=> Methylimidazole acetaldehyde + Ammonia + Hydrogen peroxide (R04674, EC 1.4.3.4). Catalysed by monoamine oxidase: PBT88_07785.

Modules complete in this genome:
* Histidine degradation, histidine => N-formiminoglutamate => glutamate (M00045)
